L-arabinose degradation IV in Chrysoparadoxa australica
Subsystem of phaeogem Chrysoparadoxa australica, a genome-scale metabolic model of Chrysoparadoxa australica. It holds 5 reactions and 6 genes.

- glycolate + NAD+ <-> H+ + NADH + glyoxylate in the cytosol. Glycolate:NAD+ oxidoreductase, encoded by (C_australica_Contig_370_4_1) or (C_australica_Contig_5323_2_1).
- acetyl-CoA + H2O + glyoxylate -> H+ + (S)-malate + CoA in the cytosol. L-Malate glyoxylate-lyase (CoA-acetylating), encoded by C_australica_Contig_327_4_1.
- H2O + L-arabinono-1,4-lactone -> H+ + L-arabinonate in the cytosol. L-Arabinono-1,4-lactone lactonohydrolase, encoded by (C_australica_Contig_4861_2_1) or (C_australica_Contig_18879_1_1).
- L-arabinonate -> H2O + 2-dehydro-3-deoxy-L-pentonate in the cytosol. L-arabinonate dehydratase, encoded by C_australica_Contig_5404_1_1.
- L-Arabinofuranose <-> L-Arabinose in the cytosol. RXN-14809, no gene assigned.

Genes: C_australica_Contig_370_4_1, C_australica_Contig_5323_2_1, C_australica_Contig_5404_1_1, C_australica_Contig_4861_2_1, C_australica_Contig_18879_1_1, C_australica_Contig_327_4_1